L-valine biosynthesis in Salibacter halophilus

Class: Amino-acid biosynthesis. Proteins placed by automatic annotation (unreviewed entries).

Sub-pathway: L-valine from pyruvate
Step 4 of 4: branched-chain-amino-acid transaminase (EC 2.6.1.42). Genes: F3059_02310 (A0A6N6MAP0)
  L-leucine + 2-oxoglutarate = 4-methyl-2-oxopentanoate + L-glutamate [RHEA:18321]
  L-valine + 2-oxoglutarate = 3-methyl-2-oxobutanoate + L-glutamate [RHEA:24813]
  L-isoleucine + 2-oxoglutarate = (S)-3-methyl-2-oxopentanoate + L-glutamate [RHEA:24801]
